Pathway: Hormone signaling - Merops nubicus (carmine bee-eater)
KEGG pathway mnb04081
Organism: Merops nubicus (carmine bee-eater) (Eukaryotes > Animals > Birds > other Telluraves)
Projected from a reference pathway through KEGG orthologs, so not all of it need apply to this organism.
Class: Environmental Information Processing > Signaling molecules and interaction

## Interactions and regulation (reference wiring, genes placed by orthology)
- TRH activates TRHR/103774304 [TRHR].
- TRHR/103774304 [TRHR] activates GNB1 group (GNB1, GNB5, GNG4, GNG5, GNG10, GNG11, GNGT2, 103770336 [GNA11], 103776913 [GNA14], 103776573 [GNB4], 103777676 [GNG2], 103768761 [GNG7]).
- GNB1 group activates PLCB4/PLCB2/PLCB1.
- 103781673 [NPPA] activates NPR3.
- NPR3 activates GNAO1 group (GNAO1, GNB1, GNB5, GNG4, GNG5, GNG10, GNG11, GNGT2, 103769972 [GNAI], 103778961 [GNAI], 103780451 [GNAI], 103776573 [GNB4], 103777676 [GNG2], 103768761 [GNG7]).
- GNAO1 group inhibits ADCY1 group (ADCY1, ADCY7, ADCY8, ADCY9).
- ADCY1 group activates 3',5'-Cyclic AMP.
- 3',5'-Cyclic AMP activates 103769579 [PKA].
- Urodilatin activates NPR3.
- SST activates SSTR2 group (SSTR2, SSTR3, SSTR5, 103776617 [SSTR1]).
- SSTR2 group activates GNAO1 group.
- GNRH1 activates 103781315 [GNRHR].
- 103781315 [GNRHR] activates GNB1 group and GNAS group (GNAS, GNB1, GNB5, GNG4, GNG5, GNG10, GNG11, GNGT2, 103776573 [GNB4], 103777676 [GNG2], 103768761 [GNG7]).
- GNAS group activates ADCY1 group.
- CRH activates 103773637 [CRHR1].
- 103773637 [CRHR1] activates GNB1 group, GNAO1 group and GNAS group.
- GHRHR activates GNAS group.
- NPPC activates 103775306 [NPR2]/103779226 [NPR2] and NPR3.
- 103775306 [NPR2]/103779226 [NPR2] activates 3',5'-Cyclic GMP.
- L-Noradrenaline/L-Adrenaline activates ADRA1A/ADRA1B/ADRA1D, ADRA2A/ADRA2C and ADRB1/ADRB2.
- ADRB1/ADRB2 activates GNAS group and GNAO1 group.
- ADRA2A/ADRA2C activates GNAO1 group.
- ADRA1A/ADRA1B/ADRA1D activates GNB1 group.
- HCRT activates 103776878 [HCRTR2].
- 103776878 [HCRTR2] activates GNB1 group and GNAS group.
- PRLH activates PRLHR/103780222 [PRLHR].
- PRLHR/103780222 [PRLHR] activates GNB1 group and GNAO1 group.
- AGT activates AGTR1 and AGTR2.
- AGTR2 activates GNAO1 group.
- GNAO1 group activates NOS1.
- AGTR1 activates GNB1 group.
- Dopamine activates DRD1 group (DRD1, DRD5, 103775350 [DRD5], 103779354 [DRD5]), DRD2/DRD3 and the complex of DRD1 + DRD2.
- DRD2/DRD3 activates GNAO1 group.
- DRD1 group activates GNAS group.
- DRD1 activates GNB1 group.
- DRD1 binds DRD2.
- PMCH activates MCHR1.
- MCHR1 activates GNB1 group and GNAO1 group.
- 103775391 [OXTR] activates GNB1 group.
- 103775033 [AVPR2] activates GNB1 group.
- IGF1/IGF2 activates IGF1R.
- IGF1R activates IRS1/103774421 [IRS2].
- IRS1/103774421 [IRS2] activates PIK3CA group (PIK3CA, PIK3CD, PIK3CB, PIK3R3, PIK3R1).
- INS activates INSR.
- INSR activates IRS1/103774421 [IRS2].
- PENK activates OPRD1 group (OPRD1, OPRK1, OPRM1, OPRL1).
- OPRD1 group activates GNB1 group and GNAO1 group.
- TSHB/CGA activates TSHR.
- TSHR activates GNAS group and GNB1 group.
- 103776576 [GH] activates GHR.
- GHR activates JAK2.
- beta-Endorphin activates OPRD1 group.
- IAPP activates RAMP1 group (RAMP1, RAMP3, 103773358 [CALCR], 103779040 [RAMP2]).
- RAMP1 group activates GNAS group.
- GHSR activates GNAS group and GNB1 group.
- FSHB/CGA activates FSHR.
- FSHR activates GNAS group.
- 3',5'-Cyclic AMP activates RAPGEF4.
- CGA activates LHCGR.
- LHCGR activates GNAS group and GNB1 group.
- alpha-Melanotropin/beta-Melanotropin/gamma-Melanotropin activates MC1R group (MC1R, MC2R, MC3R, MC4R, MC5R).
- MC1R group activates GNAS group, GNAO1 group and GNB1 group.
- Corticotropin activates MC1R group.
- 103773551 [GUCA2] activates GUCY2C.
- GUCY2C activates 3',5'-Cyclic GMP.
- CCKAR activates GNB1 group and GNA12 group (GNA12, GNA13, GNB1, GNB5, GNG4, GNG5, GNG10, GNG11, GNGT2, 103776573 [GNB4], 103777676 [GNG2], 103768761 [GNG7]).
- GNA12 group activates RHOA/103773600 [RHOA].
- PRL/103775959 [PRL] activates PRLR.
- PRLR activates JAK2.
- JAK2 activates STAT3.
- Triiodothyronine activates 103771846 [THRB].
- 103771743 [VIP] activates VIPR2/103768589 [VIPR1]/103779416 [VIPR1].
- VIPR2/103768589 [VIPR1]/103779416 [VIPR1] activates GNAS group, GNAO1 group and GNB1 group.
- Glucagon-like peptide 1 activates GLP1R.
- GLP1R activates GNAS group and GNB1 group.
- 103769422 [CALC] activates 103773358 [CALCR].
- 103773358 [CALCR] activates GNAS group, GNAO1 group and GNB1 group.
- Triiodothyronine activates ITGB3/103778532 [ITGAV].
- ITGB3/103778532 [ITGAV] activates PLCB4/PLCB2/PLCB1 and 103775284 [SRC].
- Thyroxine activates ITGB3/103778532 [ITGAV].
- Calcitonin gene-related peptide 1/Calcitonin gene-related peptide 2 activates 103773358 [CALCR].
- Estradiol-17beta activates ESR1 and GPER1.
- GPER1 activates GNAS group.
- ESR1 activates 103775284 [SRC].
- 103775284 [SRC] activates PIK3CA group.
- SMAD9/103768995 [SMAD1]/103772252 [SMAD5] activates SMAD4.
- PTH activates PTH1R.
- PTH1R activates GNB1 group and GNAS group.
- PTHLH activates PTH1R.
- ADIPOQ activates ADIPOR2.
- ADIPOR2 activates APPL1.
- LEPR activates JAK2.
- 103781436 [TPOR] activates JAK2.

## Genes
- TRH (103776897): thyrotropin releasing hormone [K05253]
- TRHR (103773721): thyrotropin-releasing hormone receptor [K04282]
- 103774304: thyrotropin-releasing hormone receptor [K04282]
- 103770336: guanine nucleotide-binding protein subunit alpha-11 [K04635]
- 103776913: LOW QUALITY PROTEIN: guanine nucleotide-binding protein subunit alpha-14-like [K04636]
- GNB1 (103769426): guanine nucleotide-binding protein G(I)/G(S)/G(T) subunit beta-1 [K04536]
- 103776573: guanine nucleotide-binding protein subunit beta-4 isoform X1 [K04538]
- GNB5 (103768820): guanine nucleotide-binding protein subunit beta-5 [K04539]
- 103777676: guanine nucleotide-binding protein G(I)/G(S)/G(O) subunit gamma-2 [K07826]
- GNG4 (103772049): guanine nucleotide-binding protein G(I)/G(S)/G(O) subunit gamma-4 [K04541]
- GNG5 (103772957): guanine nucleotide-binding protein G(I)/G(S)/G(O) subunit gamma-5 [K04542]
- 103768761: guanine nucleotide-binding protein G(I)/G(S)/G(O) subunit gamma-7 [K04543]
- GNG10 (103780375): guanine nucleotide-binding protein G(I)/G(S)/G(O) subunit gamma-10 [K04545]
- GNG11 (103779280): guanine nucleotide-binding protein G(I)/G(S)/G(O) subunit gamma-11 [K04546]
- GNGT2 (103781053): guanine nucleotide-binding protein G(I)/G(S)/G(O) subunit gamma-T2 [K04549]
- PLCB4 (103771006): 1-phosphatidylinositol 4,5-bisphosphate phosphodiesterase beta-4 isoform X1 [K05858; EC 3.1.4.11]
- PLCB2 (103779156): 1-phosphatidylinositol 4,5-bisphosphate phosphodiesterase beta-2 [K05858; EC 3.1.4.11]
- PLCB1 (103781733): 1-phosphatidylinositol 4,5-bisphosphate phosphodiesterase beta-1 [K05858; EC 3.1.4.11]
- GHRHR (103770520): growth hormone-releasing hormone receptor [K04584]
- GNAS (103779114): guanine nucleotide-binding protein G(s) subunit alpha [K04632]
- ADCY1 (103768479): adenylate cyclase type 1 [K08041; EC 4.6.1.1]
- ADCY7 (103770738): adenylate cyclase type 7 [K08047; EC 4.6.1.1]
- ADCY8 (103772687): adenylate cyclase type 8 [K08048; EC 4.6.1.1]
- ADCY9 (103775660): adenylate cyclase type 9 [K08049; EC 4.6.1.1]
- 103769579: cAMP-dependent protein kinase catalytic subunit beta isoform X1 [K04345; EC 2.7.11.11]
- SST (103771346): somatostatin [K05237]
- 103776617: somatostatin receptor type 1 [K04217]
- SSTR2 (103769611): somatostatin receptor type 2 [K04218]
- SSTR3 (103771084): somatostatin receptor type 3 [K04219]
- SSTR5 (103777153): somatostatin receptor type 5 [K04221]
- 103769972: LOW QUALITY PROTEIN: guanine nucleotide-binding protein G(i) subunit alpha-2-like [K04630]
- 103778961: guanine nucleotide-binding protein G(k) subunit alpha [K04630]
- 103780451: guanine nucleotide-binding protein G(i) subunit alpha-1 [K04630]
- GNAO1 (103779089): guanine nucleotide-binding protein G(o) subunit alpha [K04534]
- GNRH1 (103777171): progonadoliberin-1 [K05252]
- 103781315: LOW QUALITY PROTEIN: gonadotropin-releasing hormone II receptor-like [K04280]
- CRH (103771490): corticoliberin [K05256]
- 103773637: corticotropin-releasing factor receptor 1 [K04578]
- PRLH (103772268): prolactin-releasing peptide [K05269]
- PRLHR (103771324): prolactin-releasing peptide receptor [K04314]
- 103780222: LOW QUALITY PROTEIN: prolactin-releasing peptide receptor-like [K04314]
- HCRT (103777750): orexin [K05246]
- 103776878: orexin receptor type 2-like [K04239]
- PMCH (103771050): pro-MCH [K05229]
- MCHR1 (103773698): melanin-concentrating hormone receptor 1 [K04320]
- 103775391: oxytocin receptor-like [K04229]
- 103775033: [Arg8]-vasotocin receptor-like [K04228]
- POMC (103782046): pro-opiomelanocortin [K05228]
- PENK (103774730): proenkephalin-A [K18832]
- OPRD1 (103776603): delta-type opioid receptor [K04213]
- OPRK1 (103776908): kappa-type opioid receptor [K04214]
- OPRM1 (103775047): mu-type opioid receptor [K04215]
- OPRL1 (103777977): nociceptin receptor [K04216]
- TSHB (103770146): thyrotropin subunit beta [K05251]
- CGA (103774247): glycoprotein hormones alpha chain [K08522]
- TSHR (103771365): thyrotropin receptor [K04249]
- 103776576: somatotropin [K05438]
- GHR (103775988): growth hormone receptor [K05080]
- JAK2 (103768528): tyrosine-protein kinase JAK2 [K04447; EC 2.7.10.2]
- FSHB (103770867): follitropin subunit beta [K05250]
- FSHR (103770081): follicle-stimulating hormone receptor [K04247]
- RAPGEF4 (103775971): rap guanine nucleotide exchange factor 4 isoform X1 [K04351]
- LHCGR (103769498): lutropin-choriogonadotropic hormone receptor [K04248]
- MC1R (103779788): melanocyte-stimulating hormone receptor [K04199]
- MC2R (103768063): adrenocorticotropic hormone receptor [K04200]
- MC3R (103779670): melanocortin receptor 3 [K04201]
- MC4R (103768875): melanocortin receptor 4 [K04202]
- MC5R (103780815): melanocortin receptor 5 [K04203]
- 103775959: prolactin-like [K05439]
- PRL (103777493): prolactin [K05439]
- PRLR (103769227): prolactin receptor isoform X1 [K05081]
- STAT3 (103772403): signal transducer and activator of transcription 3 [K04692]
- 103771672: monocarboxylate transporter 8-like [K08231]
- SLC16A10 (103781288): monocarboxylate transporter 10 [K08187]
- 103774530: solute carrier organic anion transporter family member 1C1-like [K08747]
- SLCO1C1 (103774540): solute carrier organic anion transporter family member 1C1 [K08747]
- 103771846: thyroid hormone receptor beta isoform X1 [K08362]
- DIO1 (103769953): LOW QUALITY PROTEIN: type I iodothyronine deiodinase [K01562; EC 1.21.99.4]
- DIO2 (103778292): LOW QUALITY PROTEIN: type II iodothyronine deiodinase [K17904; EC 1.21.99.4]
- 103778532: LOW QUALITY PROTEIN: integrin alpha-V-like [K06487]
- ITGB3 (103778519): integrin beta-3 [K06493]
- 103775284: neuronal proto-oncogene tyrosine-protein kinase Src [K05704; EC 2.7.10.2]
- 103769422: calcitonin isoform X1 [K12332]
- 103773358: LOW QUALITY PROTEIN: calcitonin receptor-like [K04576]
- PTH (103773198): parathyroid hormone [K05261]
- PTHLH (103773213): parathyroid hormone-related protein [K22608]
- PTH1R (103774102): LOW QUALITY PROTEIN: parathyroid hormone/parathyroid hormone-related peptide receptor [K04585]
- 103781673: natriuretic peptides A [K12334]
- NPPC (103778951): C-type natriuretic peptide [K12336]
- 103775306: atrial natriuretic peptide receptor 2-like [K12324; EC 4.6.1.2]
- 103779226: atrial natriuretic peptide receptor 1-like [K12324; EC 4.6.1.2]
- NPR3 (103780437): atrial natriuretic peptide receptor 3 [K12325]
- ADRA1A (103768513): alpha-1A adrenergic receptor [K04135]
- ADRA1B (103774193): alpha-1B adrenergic receptor [K04136]
- ADRA1D (103775454): alpha-1D adrenergic receptor [K04137]
- ADRA2A (103778935): alpha-2A adrenergic receptor [K04138]
- ADRA2C (103782518): alpha-2C adrenergic receptor [K04140]
- ADRB1 (103778596): beta-1 adrenergic receptor [K04141]
- ADRB2 (103767915): beta-2 adrenergic receptor [K04142]
- DRD1 (103775267): D(1A) dopamine receptor [K04144]
- DRD2 (103772622): D(2) dopamine receptor isoform X1 [K04145]
- DRD3 (103775934): D(3) dopamine receptor [K04146]
- 103775350: LOW QUALITY PROTEIN: D(1)-like dopamine receptor [K05840]
- DRD5 (103777132): D(1B) dopamine receptor [K05840]
- 103779354: D(1) dopamine receptor-like [K05840]
- AGT (103778276): angiotensinogen [K09821]
- AGTR1 (103771137): type-1 angiotensin II receptor [K04166]
- AGTR2 (103780893): type-2 angiotensin II receptor [K04167]
- NOS1 (103780992): nitric oxide synthase, brain isoform X1 [K13240; EC 1.14.13.39]
- SLC40A1 (103772026): solute carrier family 40 member 1 [K14685]
- HEPH (103769905): hephaestin isoform X1 [K14735; EC 1.16.3.1]
- HEPHL1 (103777669): hephaestin-like protein 1 [K14735; EC 1.16.3.1]
- IGF1 (103778013): insulin-like growth factor I [K05459]
- IGF2 (103778827): insulin-like growth factor II [K13769]
- IGF1R (103776523): insulin-like growth factor 1 receptor [K05087; EC 2.7.10.1]
- IRS1 (103773776): insulin receptor substrate 1 [K16172]
- 103774421: insulin receptor substrate 2-B-like [K07187]
- PIK3CA (103778679): phosphatidylinositol 4,5-bisphosphate 3-kinase catalytic subunit alpha isoform [K00922; EC 2.7.1.153]
- PIK3CD (103780557): phosphatidylinositol 4,5-bisphosphate 3-kinase catalytic subunit delta isoform [K00922; EC 2.7.1.153]
- PIK3CB (103781787): phosphatidylinositol 4,5-bisphosphate 3-kinase catalytic subunit beta isoform [K00922; EC 2.7.1.153]
- PIK3R3 (103768794): phosphatidylinositol 3-kinase regulatory subunit gamma [K02649]
- PIK3R1 (103776111): phosphatidylinositol 3-kinase regulatory subunit alpha isoform X1 [K02649]
- INS (103768524): insulin [K04526]
- INSR (103769292): insulin receptor isoform X1 [K04527; EC 2.7.10.1]
- GCG (103768246): glucagon [K05259]
- 103773697: exendin-3-like [K05259]
- IAPP (103774771): islet amyloid polypeptide [K08039]
- RAMP1 (103774033): receptor activity-modifying protein 1 [K08447]
- 103779040: receptor activity-modifying protein 2-like [K08448]
- RAMP3 (103781225): receptor activity-modifying protein 3 [K08449]
- GHSR (103777106): growth hormone secretagogue receptor type 1 [K04284]
- GNA12 (103776247): LOW QUALITY PROTEIN: guanine nucleotide-binding protein subunit alpha-12 [K04346]
- GNA13 (103781356): LOW QUALITY PROTEIN: guanine nucleotide-binding protein subunit alpha-13 [K04639]
- 103773600: rho-related GTP-binding protein RhoC-like [K04513]
- RHOA (103776231): transforming protein RhoA [K04513]
- CCKAR (103782112): cholecystokinin receptor type A [K04194]
- 103773551: guanylin-like [K25556]
- GUCY2C (103772916): heat-stable enterotoxin receptor [K12320; EC 4.6.1.2]
- GIP (103782249): LOW QUALITY PROTEIN: gastric inhibitory polypeptide [K05258]
- GLP1R (103769278): glucagon-like peptide 1 receptor [K04581]
- 103771743: VIP peptides [K05264]
- 103768589: vasoactive intestinal polypeptide receptor 1-like [K04589]
- 103779416: vasoactive intestinal polypeptide receptor-like [K04589]
- VIPR2 (103768961): vasoactive intestinal polypeptide receptor 2 [K04590]
- ACVR1 (103781207): activin receptor type-1 [K04675; EC 2.7.11.30]
- BMPR1A (103771536): bone morphogenetic protein receptor type-1A [K04673; EC 2.7.11.30]
- BMPR1B (103771819): bone morphogenetic protein receptor type-1B [K13578; EC 2.7.11.30]
- 103768995: mothers against decapentaplegic homolog 1 [K04676]
- 103772252: mothers against decapentaplegic homolog 5 isoform X1 [K16790]
- SMAD9 (103782085): mothers against decapentaplegic homolog 9 [K16791]
- SMAD4 (103771905): mothers against decapentaplegic homolog 4 [K04501]
- ESR1 (103779180): estrogen receptor [K08550]
- GPER1 (103775941): G-protein coupled estrogen receptor 1 [K04246]
- ADIPOQ (103773586): adiponectin [K07296]
- ADIPOR2 (103779994): adiponectin receptor protein 2 [K07297]
- APPL1 (103778456): DCC-interacting protein 13-alpha [K08733]
- LEPR (103778188): leptin receptor [K05062]
- 103781436: LOW QUALITY PROTEIN: thrombopoietin receptor-like [K05082]
